Glycerolipid metabolism - Synechocystis sp. PCC 6803
KEGG pathway syz00561
Organism: Synechocystis sp. PCC 6803 (Prokaryotes > Bacteria > Cyanobacteriota > Synechocystis)
Genes are placed on KEGG's reference pathway by orthology. The organism may not use every step.
Class: Metabolism > Lipid metabolism

## Sulfoquinovosyldiacylglycerol (SQDG) biosynthesis, glucose-1P => SQDG (module M01048, complete in this genome)
(1) D-Glucose 1-phosphate => UDP-glucose. UTP + D-Glucose 1-phosphate <=> Diphosphate + UDP-glucose (R00289, EC 2.7.7.9). Catalysed by UTP---glucose-1-phosphate uridylyltransferase: MYO_118220.
(2) UDP-glucose => UDP-6-sulfoquinovose. UDP-glucose + Sulfite <=> UDP-6-sulfoquinovose + H2O (R05775, EC 3.13.1.1). Catalysed by UDP-sulfoquinovose synthase: sqdB (MYO_15850).
(3) UDP-6-sulfoquinovose + 1,2-Diacyl-sn-glycerol => Sulfoquinovosyldiacylglycerol. UDP-6-sulfoquinovose + 1,2-Diacyl-sn-glycerol <=> Sulfoquinovosyldiacylglycerol + UDP (R06867). Catalysed by sulfoquinovosyltransferase: MYO_121600.

## Acylglycerol degradation (module M00098, partly present)
(1) Triacylglycerol => 1,2-Diacyl-sn-glycerol. Triacylglycerol + H2O <=> 1,2-Diacyl-sn-glycerol + Fatty acid (R02250, EC 3.1.1.3). Catalysed by triacylglycerol lipase: MYO_18340.
(2) 1,2-Diacyl-sn-glycerol => 1-Acylglycerol. 1,2-Diacyl-sn-glycerol + H2O <=> 1-Acylglycerol + Fatty acid (R02687, EC 3.1.1.3). Catalysed by triacylglycerol lipase: MYO_18340.
(3) 1-Acylglycerol => Glycerol. Reaction R01351. No gene is listed for this step.

## Triacylglycerol biosynthesis (module M00089, partly present)
(1) sn-Glycerol 3-phosphate => 1-Acyl-sn-glycerol 3-phosphate. Reaction R00851. No gene is listed for this step.
(2) 1-Acyl-sn-glycerol 3-phosphate => Phosphatidate. Phosphatidate + CoA <=> 1-Acyl-sn-glycerol 3-phosphate + Acyl-CoA (R02241, EC 2.3.1.51). Catalysed by 1-acyl-sn-glycerol-3-phosphate acyltransferase: MYO_120500.
(3) Phosphatidate => 1,2-Diacyl-sn-glycerol. Reaction R02239. No gene is listed for this step.
(4) 1,2-Diacyl-sn-glycerol => Triacylglycerol. Triacylglycerol + CoA <=> 1,2-Diacyl-sn-glycerol + Acyl-CoA (R02251, EC 2.3.1.20). Catalysed by diacylglycerol/phytol O-acyltransferase: MYO_114340.

## Further reactions
- Glycerol => sn-Glycerol 3-phosphate. ATP + Glycerol <=> ADP + sn-Glycerol 3-phosphate (R00847, EC 2.7.1.30). Catalysed by glycerol kinase: glpK (MYO_117970).
- Acyl phosphate + sn-Glycerol 3-phosphate => 1-Acyl-sn-glycerol 3-phosphate. Acyl phosphate + sn-Glycerol 3-phosphate <=> 1-Acyl-sn-glycerol 3-phosphate + Orthophosphate (R12241, EC 2.3.1.275). Catalysed by acyl phosphate:glycerol-3-phosphate acyltransferase: MYO_114360.
- 1,2-Diacyl-sn-glycerol => Phosphatidate. ATP + 1,2-Diacyl-sn-glycerol <=> ADP + Phosphatidate (R02240, EC 2.7.1.107). Catalysed by diacylglycerol kinase (ATP): dgkA (MYO_123390).
- 1,2-Diacyl-sn-glycerol => 3-D-Glucosyl-1,2-diacylglycerol. UDP-glucose + 1,2-Diacyl-sn-glycerol <=> UDP + 3-D-Glucosyl-1,2-diacylglycerol (R02689, EC 2.4.1.336). Catalysed by 1,2-diacylglycerol 3-beta-glucosyltransferase: MYO_116970.
- 3-D-Glucosyl-1,2-diacylglycerol <=> 1,2-Diacyl-3-beta-D-galactosyl-sn-glycerol (R11080, EC 5.1.3.34). Catalysed by monoglucosyldiacylglycerol epimerase: MYO_116990.
- D-Glyceraldehyde <=> D-Glycerate. D-Glyceraldehyde + NAD+ + H2O <=> D-Glycerate + NADH + H+ (R01752, EC 1.2.1.3). Catalysed by aldehyde dehydrogenase (NAD+): MYO_126270.
- D-Glycerate => 2-Phospho-D-glycerate. D-Glycerate + ATP <=> 2-Phospho-D-glycerate + ADP (R08572, EC 2.7.1.165). Catalysed by glycerate 2-kinase: MYO_18800.
- Glycerol <=> D-Glyceraldehyde. Glycerol + NADP+ <=> D-Glyceraldehyde + NADPH + H+ (R01041, EC 1.1.1.2). Catalysed by alcohol dehydrogenase (NADP+): MYO_118450.
- Acyl-[acyl-carrier protein] => Acyl phosphate. Acyl-[acyl-carrier protein] + Orthophosphate <=> Acyl phosphate + Acyl-carrier protein (R12240, EC 2.3.1.274). Catalysed by phosphate acyltransferase: plsX (MYO_114540).

## Modules complete in this genome
- Sulfoquinovosyldiacylglycerol (SQDG) biosynthesis, glucose-1P => SQDG (M01048)
